AGORA2 Lactobacillus johnsonii ERR2221124: Bile acid metabolism
Organism: Lactobacillus johnsonii ERR2221124
6 reactions.
Reactions are grouped by the subsystem they have in other AGORA2 strains.

reaction | equation | compartment | EC | gene rule | PMID
Glycochenodeoxycholate hydrolysis by bile salt hydrolase (EC 3.5.1.24) | glycochenodeoxycholate + H2O => chenodeoxycholate + Glycine + H+ | extracellular | - | - | -
Glycocholate hydrolysis by bile salt hydrolase (EC 3.5.1.24) | glycocholate + H2O => Cholate + Glycine + H+ | extracellular | - | - | -
Glycodeoxycholate hydrolysis by bile salt hydrolase (EC 3.5.1.24) | Glycodeoxycholic Acid + H2O => deoxycholic acid + Glycine + H+ | extracellular | - | - | -
Taurochenodeoxycholate hydrolysis by bile salt hydrolase (EC 3.5.1.24, EC 3.5.1.74) | H2O + taurochenodeoxycholate => chenodeoxycholate + H+ + Taurine | extracellular | - | - | -
Taurocholate hydrolysis by bile salt hydrolase (EC 3.5.1.24) | H2O + taurocholate => Cholate + H+ + Taurine | extracellular | - | - | -
Taurodeoxycholate hydrolysis by bile salt hydrolase (EC 3.5.1.24) | H2O + Taurodeoxycholic acid => deoxycholic acid + Taurine | extracellular | - | - | -